Selenocysteinyl-tRNA(Sec) biosynthesis in Ectopseudomonas oleovorans

Class: Aminoacyl-tRNA biosynthesis. Proteins placed by automatic annotation (unreviewed entries).

Sub-pathway: L-seryl-tRNA(Sec) from L-serine and tRNA(Sec)
Step 1 of 1: serine--tRNA ligase (EC 6.1.1.11). Genes: serS (DBO86_05245, A0A2T5PQR5)
  tRNA(Sec) + L-serine + ATP = L-seryl-tRNA(Sec) + AMP + diphosphate + H(+) [RHEA:42580]
  tRNA(Ser) + L-serine + ATP = L-seryl-tRNA(Ser) + AMP + diphosphate + H(+) [RHEA:12292]
